AMP biosynthesis via de novo pathway in Serpula lacrymans var. lacrymans S7.3

Class: Purine metabolism. Proteins placed by automatic annotation (unreviewed entries).

Sub-pathway: AMP from IMP
Step 1 of 2: adenylosuccinate synthase (EC 6.3.4.4). Genes: SERLA73DRAFT_187043 (F8Q8C9)
  IMP + L-aspartate + GTP = N(6)-(1,2-dicarboxyethyl)-AMP + GDP + phosphate + 2 H(+) [RHEA:15753]
Step 2 of 2: adenylosuccinate lyase (EC 4.3.2.2). Genes: SERLA73DRAFT_176452 (F8PMX9)
  (2S)-2-[5-amino-1-(5-phospho-beta-D-ribosyl)imidazole-4-carboxamido]succinate = 5-amino-1-(5-phospho-beta-D-ribosyl)imidazole-4-carboxamide + fumarate [RHEA:23920]
  N(6)-(1,2-dicarboxyethyl)-AMP = fumarate + AMP [RHEA:16853]
